Organism: Canis lupus familiaris

Ligands in cell-cell communication lists:
- ADM (Pro-adrenomedullin): listed by ConnectomeDB2025; inferred from the human pair; PMID 12565884
- CALCB: listed by ConnectomeDB2025; inferred from the human pair; PMID 15692146
- CRSP-3: listed by ConnectomeDB2025; inferred from the human pair; PMID 10342886, 11023820, 11033437, 12565884, 16531504, 7588285, 9487987
- IAPP (Islet amyloid polypeptide): listed by ConnectomeDB2025; inferred from the human pair; PMID 10342886, 16531504, 25409149, 9487987

Receptor: CALCR